A KEGG organism pathway
Organism: Trichoplax adhaerens (placozoan) (Eukaryotes > Animals > other Eumetazoa > Placozoans)
Projected from a reference pathway through KEGG orthologs, so not all of it need apply to this organism.

Interactions and regulation (reference wiring, genes placed by orthology):
  TRIADDRAFT_30509 [PEX1] is linked to TRIADDRAFT_57218 [PEX6] (relation type not given).
  TRIADDRAFT_56300 [PEX7] is linked to TRIADDRAFT_57411 [PEX5] (relation type not given).
  TRIADDRAFT_57411 [PEX5] is linked to TRIADDRAFT_57725 [PEX14] (relation type not given).
  TRIADDRAFT_14802 [PEX13] is linked to TRIADDRAFT_57725 [PEX14] (relation type not given).

Genes:
  TRIADDRAFT_32406: hypothetical protein [K13335]
  TRIADDRAFT_57948: hypothetical protein [K13336]
  TRIADDRAFT_54985: hypothetical protein [K05677; EC 7.6.2.4]
  TRIADDRAFT_30509: hypothetical protein [K13338; EC 3.6.4.-]
  TRIADDRAFT_57218: hypothetical protein [K13339; EC 3.6.4.-]
  TRIADDRAFT_56300: hypothetical protein [K13341]
  TRIADDRAFT_57411: hypothetical protein [K13342]
  TRIADDRAFT_57725: hypothetical protein [K13343]
  TRIADDRAFT_14802: hypothetical protein [K13344]
  TRIADDRAFT_60559: hypothetical protein [K13345]
  TRIADDRAFT_57553: hypothetical protein [K13346; EC 2.3.2.27]
  TRIADDRAFT_62490: hypothetical protein [K06664; EC 2.3.2.27, 2.3.2.36]
  TRIADDRAFT_59011: hypothetical protein [K13347]
  TRIADDRAFT_63752: expressed hypothetical protein [K13352]
  TRIADDRAFT_6126: hypothetical protein [K13353]
  TRIADDRAFT_21077: hypothetical protein [K13354]
  TRIADDRAFT_52964: hypothetical protein [K13354]
  TRIADDRAFT_54761: hypothetical protein [K01796; EC 5.1.99.4]
  TRIADDRAFT_18987: hypothetical protein [K00232; EC 1.3.3.6]
  TRIADDRAFT_27529: hypothetical protein [K00232; EC 1.3.3.6]
  TRIADDRAFT_27680: hypothetical protein [K00232; EC 1.3.3.6]
  TRIADDRAFT_28074: hypothetical protein [K00232; EC 1.3.3.6]
  TRIADDRAFT_34272: hypothetical protein [K00232; EC 1.3.3.6]
  TRIADDRAFT_38001: hypothetical protein [K00232; EC 1.3.3.6]
  TRIADDRAFT_61073: hypothetical protein [K00232; EC 1.3.3.6]
  TRIADDRAFT_64114: hypothetical protein [K00232; EC 1.3.3.6]
  TRIADDRAFT_19721: hypothetical protein [K12405; EC 1.1.1.-, 4.2.1.107, 4.2.1.119]
  TRIADDRAFT_59384: hypothetical protein [K08764; EC 2.3.1.176]
  TRIADDRAFT_63801: hypothetical protein [K07514; EC 4.2.1.17, 1.1.1.35, 5.3.3.8]
  TRIADDRAFT_37427: expressed hypothetical protein [K07513; EC 2.3.1.16]
  TRIADDRAFT_31628: hypothetical protein [K13237; EC 1.3.1.124]
  TRIADDRAFT_19479: hypothetical protein [K12663; EC 5.3.3.21]
  TRIADDRAFT_20308: hypothetical protein [K12663; EC 5.3.3.21]
  TRIADDRAFT_34632: hypothetical protein [K12663; EC 5.3.3.21]
  TRIADDRAFT_55331: hypothetical protein [K05676; EC 7.6.2.4]
  TRIADDRAFT_33837: hypothetical protein [K05678; EC 7.6.2.8]
  TRIADDRAFT_36885: expressed hypothetical protein [K01897; EC 6.2.1.3]
  TRIADDRAFT_50825: hypothetical protein [K01897; EC 6.2.1.3]
  TRIADDRAFT_6614: hypothetical protein [K17879; EC 3.6.1.77]
  TRIADDRAFT_22466: hypothetical protein [K03426; EC 3.6.1.22]
  TRIADDRAFT_59074: hypothetical protein [K13355; EC 3.6.1.77]
  TRIADDRAFT_59075: hypothetical protein [K13355; EC 3.6.1.77]
  TRIADDRAFT_24642: hypothetical protein [K11992; EC 3.1.2.27]
  TRIADDRAFT_50197: hypothetical protein [K11992; EC 3.1.2.27]
  TRIADDRAFT_55623: hypothetical protein [K11992; EC 3.1.2.27]
  TRIADDRAFT_55625: hypothetical protein [K11992; EC 3.1.2.27]
  TRIADDRAFT_20587: hypothetical protein [K00624; EC 2.3.1.7]
  TRIADDRAFT_21352: hypothetical protein [K00624; EC 2.3.1.7]
  TRIADDRAFT_21707: hypothetical protein [K00624; EC 2.3.1.7]
  TRIADDRAFT_21860: hypothetical protein [K00624; EC 2.3.1.7]
  TRIADDRAFT_28550: hypothetical protein [K00624; EC 2.3.1.7]
  TRIADDRAFT_31807: hypothetical protein [K00624; EC 2.3.1.7]
  TRIADDRAFT_33379: hypothetical protein [K00624; EC 2.3.1.7]
  TRIADDRAFT_24973: hypothetical protein [K01578; EC 4.1.1.9]
  TRIADDRAFT_57210: hypothetical protein [K00649; EC 2.3.1.42]
  TRIADDRAFT_31058: hypothetical protein [K00803; EC 2.5.1.26]
  TRIADDRAFT_32834: hypothetical protein [K13356; EC 1.2.1.84]
  TRIADDRAFT_22239: hypothetical protein [K13273; EC 2.7.4.2]
  TRIADDRAFT_26208: hypothetical protein [K00830; EC 2.6.1.44, 2.6.1.45, 2.6.1.51]
  TRIADDRAFT_60526: hypothetical protein [K00273; EC 1.4.3.3]
  TRIADDRAFT_60527: hypothetical protein [K00273; EC 1.4.3.3]
  TRIADDRAFT_64116: expressed hypothetical protein [K00273; EC 1.4.3.3]
  TRIADDRAFT_20172: hypothetical protein [K00272; EC 1.4.3.1]
  TRIADDRAFT_31204: hypothetical protein [K00272; EC 1.4.3.1]
  TRIADDRAFT_23270: hypothetical protein [K00031; EC 1.1.1.42]
  TRIADDRAFT_35221: hypothetical protein [K00031; EC 1.1.1.42]
  TRIADDRAFT_61193: hypothetical protein [K01640; EC 4.1.3.4]
  TRIADDRAFT_50780: hypothetical protein [K11517; EC 1.1.3.15]
  TRIADDRAFT_50856: hypothetical protein [K11517; EC 1.1.3.15]
  TRIADDRAFT_63434: hypothetical protein [K03781; EC 1.11.1.6]
  TRIADDRAFT_64400: hypothetical protein [K03781; EC 1.11.1.6]
  TRIADDRAFT_18263: hypothetical protein [K11187; EC 1.11.1.24]
  TRIADDRAFT_49711: hypothetical protein [K11187; EC 1.11.1.24]
  TRIADDRAFT_38351: expressed hypothetical protein [K04565; EC 1.15.1.1]
  TRIADDRAFT_21084: hypothetical protein [K04564; EC 1.15.1.1]
  TRIADDRAFT_35123: hypothetical protein [K04564; EC 1.15.1.1]
  TRIADDRAFT_30313: hypothetical protein [K08726; EC 3.3.2.10, 3.1.3.76]
  TRIADDRAFT_59995: hypothetical protein [K08726; EC 3.3.2.10, 3.1.3.76]
  TRIADDRAFT_60010: hypothetical protein [K08726; EC 3.3.2.10, 3.1.3.76]
  TRIADDRAFT_60079: hypothetical protein [K08726; EC 3.3.2.10, 3.1.3.76]
  TRIADDRAFT_64238: expressed hypothetical protein [K08726; EC 3.3.2.10, 3.1.3.76]
  TRIADDRAFT_26553: hypothetical protein [K00106; EC 1.17.1.4, 1.17.3.2]
  TRIADDRAFT_26606: hypothetical protein [K00106; EC 1.17.1.4, 1.17.3.2]
  TRIADDRAFT_27111: hypothetical protein [K00106; EC 1.17.1.4, 1.17.3.2]
  TRIADDRAFT_57138: hypothetical protein [K00106; EC 1.17.1.4, 1.17.3.2]
  TRIADDRAFT_25681: hypothetical protein [K11147; EC 1.1.-.-]
  TRIADDRAFT_37528: expressed hypothetical protein [K11147; EC 1.1.-.-]
  TRIADDRAFT_60225: hypothetical protein [K11147; EC 1.1.-.-]

This pathway is Peroxisome - Trichoplax adhaerens (placozoan).
KEGG pathway tad04146
Class: Cellular Processes > Transport and catabolism

Peroxisomes are essential organelles that play a key role in redox signalling and lipid homeostasis. They contribute to many crucial metabolic processes such as fatty acid oxidation, biosynthesis of ether lipids and free radical detoxification. The biogenesis of peroxisomes starts with the early peroxins PEX3, PEX16 and PEX19 and proceeds via several steps. The import of membrane proteins into peroxisomes needs PEX19 for recognition, targeting and insertion via docking at PEX3. Matrix proteins in the cytosol are recognized by peroxisomal targeting signals (PTS) and transported to the docking complex at the peroxisomal membrane. Peroxisomes' deficiencies lead to severe and often fatal inherited peroxisomal disorders (PD). PDs are usually classified in two groups. The first group is disorders of peroxisome biogenesis which include Zellweger syndrome, and the second group is single peroxisomal enzyme deficiencies.

Related pathways:
  Fatty acid degradation; Purine metabolism; Glycerophospholipid metabolism; Ether lipid metabolism; Retinol metabolism; Terpenoid backbone biosynthesis
